Adrenaline,noradrenaline inhibits insulin secretion

Organism: Sus scrofa
Source: Reactome R-SSC-400042; GO: negative regulation of insulin secretion (GO:0046676)

Inferred computationally, by protein orthology, from the curated human pathway; names of forms and residue numbers follow that pathway's proteins.

Part of: Regulation of insulin secretion

PMID: 8997178, 14514350, 18162464, 17900700, 12684222, 7641683, 10449730

Steps:

Step 1. Alpha-2A,alpha-2C Adrenergic Receptors bind adrenaline or noradrenaline
Inputs: ADR, NAd [extracellular region] + ADRA2A,C [plasma membrane]
Outputs: ADRA2A,C:ADR,NAd [plasma membrane]
Enzyme or catalyst: ADRA2A,C [plasma membrane], alpha2-adrenergic receptor activity
Where:
  ADR, NAd = any of ADR, NAd
  ADR = (R)-adrenaline(1+)
  NAd = (R)-noradrenaline(1+)
  ADRA2A,C = any of ADRA2A, ADRA2C
  ADRA2A,C:ADR,NAd = complex of ADR, NAd, ADRA2A,C
PMID: 8277227, 8997178, 10948191, 14514350, 9760042, 18162464, 8778232, 17900700, 7641683

Participating genes (2): ADRA2A, ADRA2C